Pentose phosphate pathway in unclassified Clostridiales 2 (metagenomic species pangenome msp_1873)
Subsystem of Gut microbiome atlas model msp_1873, a genome-scale metabolic model of unclassified Clostridiales 2 (metagenomic species pangenome msp_1873). It holds 9 reactions.
The model file names no subsystems; reactions are grouped by the subsystem or pathway that their identifiers have in BiGG, VMH, KEGG or MetaCyc, so a group may be only a fragment of its pathway.

1. ATP:D-ribose 5-phosphotransferase (rxn00772), EC 2.7.1.15
   ATP + D-Ribose => ADP + ribose-5-phosphate  (cytosol)

2. ATP:D-ribose-5-phosphate pyrophosphotransferase (rxn00770), EC 2.7.6.1
   ATP + ribose-5-phosphate => AMP + PRPP  (cytosol)

3. D-Ribose-5-phosphate ketol-isomerase (rxn00777), EC 5.3.1.6
   ribose-5-phosphate <=> D-Ribulose5-phosphate  (cytosol)

4. D-Ribulose-5-phosphate 3-epimerase (rxn01116), EC 5.1.3.1
   D-Ribulose5-phosphate <=> D-Xylulose5-phosphate  (cytosol)

5. D-Ribose 1,5-phosphomutase (rxn00778), EC 5.4.2.2, 5.4.2.7
   Ribose 1-phosphate <=> ribose-5-phosphate  (cytosol)

6. ATP:2-dehydro-3-deoxy-D-gluconate 6-phosphotransferase (rxn01123), EC 2.7.1.45
   ATP + 2-keto-3-deoxygluconate => ADP + 2-Keto-3-deoxy-6-phosphogluconate  (cytosol)

7. 2-dehydro-3-deoxy-D-gluconate-6-phosphate (rxn03884), EC 4.1.2.14
   2-Keto-3-deoxy-6-phosphogluconate <=> Pyruvate + Glyceraldehyde3-phosphate  (cytosol)

8. Sedoheptulose-7-phosphate:D-glyceraldehyde-3-phosphate (rxn01200), EC 2.2.1.1
   Glyceraldehyde3-phosphate + Sedoheptulose7-phosphate => ribose-5-phosphate + D-Xylulose5-phosphate  (cytosol)

9. Deoxyribokinase (rxn01987), EC 2.7.1.15
   ADP + deoxyribose-5-phosphate <=> ATP + Thyminose  (cytosol)